Pyruvate fermentation to lactate in Kluyvera georgiana ATCC 51603

Class: Fermentation. Proteins placed by automatic annotation (unreviewed entries).

Sub-pathway: (S)-lactate from pyruvate
Step 1 of 1: L-lactate dehydrogenase (EC 1.1.1.27). Genes: ldh (M989_02296, A0A1B7JY72)
  (S)-lactate + NAD(+) = pyruvate + NADH + H(+) [RHEA:23444]
